Pathway: Degradation of flavonoids - Bacillus shivajii
KEGG pathway bshi00946
Organism: Bacillus shivajii (Prokaryotes > Bacteria > Bacilli > Bacillus)
Genes are placed on KEGG's reference pathway by orthology. The organism may not use every step.
Only part of this genome's gene assignments is listed here.
Class: Metabolism > Biosynthesis of other secondary metabolites

Reactions:
Daidzin => Daidzein. Daidzin + H2O <=> Daidzein + beta-D-Glucose (R13051, EC 3.2.1.21). Catalysed by beta-glucosidase: LGQ02_09935, LGQ02_18910; beta-glucosidase: LGQ02_03360.
Genistin => Genistein. Genistin + H2O <=> Genistein + beta-D-Glucose (R13052, EC 3.2.1.21). Catalysed by beta-glucosidase: LGQ02_09935, LGQ02_18910; beta-glucosidase: LGQ02_03360.
Isoquercitrin => Quercetin. Isoquercitrin + H2O <=> Quercetin + beta-D-Glucose (R13065, EC 3.2.1.21). Catalysed by beta-glucosidase: LGQ02_09935, LGQ02_18910; beta-glucosidase: LGQ02_03360.
Naringenin 7-O-beta-D-glucoside => Naringenin. Naringenin 7-O-beta-D-glucoside + H2O <=> Naringenin + beta-D-Glucose (R13081, EC 3.2.1.21). Catalysed by beta-glucosidase: LGQ02_09935, LGQ02_18910; beta-glucosidase: LGQ02_03360.
